D-gluconate degradation in Colletotrichum fructicola Nara gc5

Class: Carbohydrate acid metabolism. Proteins placed by automatic annotation (unreviewed entries).

Member: gluconokinase (EC 2.7.1.12). Genes: CGGC5_v000604 (L2FBD8), CGGC5_v008226 (L2FKF5), CGGC5_v004633 (A0A7J6JF03)
  D-gluconate + ATP = 6-phospho-D-gluconate + ADP + H(+) [RHEA:19433]
